A KEGG organism pathway
Organism: Pectobacterium actinidiae (Prokaryotes > Bacteria > Enterobacteria > Pectobacterium)
The steps and any description are KEGG's general ones. This genome's genes are matched to them by orthology.

Interactions and regulation (reference wiring, genes placed by orthology)
* M9782_11460 [ompF] activates beta-Lactam antibiotics.
* beta-Lactam antibiotics inhibits mrcA, mrdA, M9782_20345 [ftsI] and the complex of M9782_03920 [acrB]/M9782_07925 [acrB]/M9782_09985 [acrB] + M9782_03925 [acrA]/M9782_07930 [acrA]/M9782_09990 [acrA] + tolC/M9782_20965 [tolC]/M9782_03915 [oprM].
* beta-Lactam antibiotics indirectly activates ampG and oppA group (oppA, oppB, oppC, oppF, M9782_14150 [oppA], M9782_14370 [oppA], M9782_12500 [oppD]).
* oppA group indirectly activates nagZ.
* ampG indirectly activates nagZ.

Genes
* M9782_11460: porin [K09476]
* ampG (M9782_07795): muropeptide MFS transporter AmpG [K08218]
* nagZ (M9782_15025): beta-N-acetylhexosaminidase [K01207; EC 3.2.1.52]
* oppA (M9782_12480): oligopeptide ABC transporter substrate-binding protein OppA [K15580]
* oppA (M9782_12485): oligopeptide ABC transporter substrate-binding protein OppA [K15580]
* M9782_14150: peptide ABC transporter substrate-binding protein [K15580]
* M9782_14370: ABC transporter substrate-binding protein [K15580]
* oppB (M9782_12490): oligopeptide ABC transporter permease OppB [K15581]
* oppC (M9782_12495): oligopeptide ABC transporter permease OppC [K15582]
* M9782_12500: ABC transporter ATP-binding protein [K15583]
* oppF (M9782_12505): murein tripeptide/oligopeptide ABC transporter ATP binding protein OppF [K10823]
* M9782_19580: RNA ligase RtcB family protein [K18148]
* M9782_03925: efflux RND transporter periplasmic adaptor subunit [K03585]
* M9782_07930: efflux RND transporter periplasmic adaptor subunit [K03585]
* M9782_09990: efflux RND transporter periplasmic adaptor subunit [K03585]
* M9782_03920: efflux RND transporter permease subunit [K18138]
* M9782_07925: efflux RND transporter permease subunit [K18138]
* M9782_09985: efflux RND transporter permease subunit [K18138]
* M9782_03915: efflux transporter outer membrane subunit [K18139]
* tolC (M9782_03950): outer membrane channel protein TolC [K12340]
* M9782_20965: TolC family protein [K12340]
* mrcA (M9782_00005): peptidoglycan glycosyltransferase/peptidoglycan DD-transpeptidase MrcA [K05366; EC 2.4.99.28, 3.4.16.4]
* mrdA (M9782_08470): peptidoglycan DD-transpeptidase MrdA [K05515; EC 3.4.16.4]
* M9782_20345: peptidoglycan glycosyltransferase FtsI [K03587; EC 3.4.16.4]

Name of this pathway: beta-Lactam resistance - Pectobacterium actinidiae
KEGG pathway pacb01501
Class: Human Diseases > Drug resistance: antimicrobial

The beta-lactam antibiotics are the most widely used group of antibiotics, which exert their effect by interfering with the structural crosslinking of peptidoglycans in bacterial cell walls. Over the past decades, a rapid increase in the number of beta-lactam-resistant clinical isolates is observed. Bacterial resistance to beta-lactam antibiotics can be achieved by any of the following strategies: producing inactivating enzymes called beta-lactamases, altering the beta-lactam targets of penicillin-binding proteins (PBPs), reducing transport of beta-lactams into the periplasmic space via changes in porins, and using the mechanisms for exclusion of beta-lactams by way of efflux pumps. Resistance may result from intrinsic properties of organisms, through gene mutations, and through plasmid- and transposon-specified genes.
